UDP-α-D-galactose biosynthesis

Organism: Vitis vinifera
Source: GrapeCyc enzyme list, placed on PMN pathways by enzyme name (computationally predicted pathway/genome database)

Reactions in order:
1. UDP-α-D-glucose <=> UDP-α-D-galactose (EC 5.1.3.2; UDPGLUCEPIM-RXN)
   enzyme: UDP-glucose 4-epimerase, encoded by Vitvi12g04112, Vitvi02g00143, Vitvi02g00145, Vitvi02g00390, Vitvi05g00149, Vitvi14g00066, Vitvi03g00052

Genes (7): Vitvi12g04112, Vitvi02g00143, Vitvi02g00145, Vitvi02g00390, Vitvi05g00149, Vitvi14g00066, Vitvi03g00052

Identifier: PWY-7344
Synonyms: UDP-D-galactose biosynthesis
Pathway class: UDP-sugar Biosynthesis
Linked pathways: UDP-α-D-glucose -> UDP-α-D-glucose biosynthesis I
Evidence in the reference record: experimental

Summary (from the reference record of this pathway):
UDP-α-D-galactose is the activated form of D-galactopyranose. While it is often produced as an intermediate of galactose catabolism (see D-galactose degradation I (Leloir pathway)), this nucleotide sugar is also involved in the production of many types of polysaccharides, glycans, and glycoconjugates in both prokaryotes and eukaryotes. In prokaryotes, UDP-α-D-galactose is a common precursor for O-antigens and S-layer polysaccharides (see superpathway of UDP-glucose-derived O-antigen building blocks biosynthesis), protein glycosylation (see for example protein O-glycosylation (bacterial)) and cell wall polymers (see mycolyl-arabinogalactan-peptidoglycan complex biosynthesis). A few examples for eukaryotic polysaccharides whose biosynthesis requires UDP-α-D-galactose include xyloglucans (xyloglucan biosynthesis), glycolipids (galactolipid biosynthesis I), glycosaminoglycans (glycosaminoglycan-protein linkage region biosynthesis), glycoalkaloids (α-solanine/α-chaconine biosynthesis), fagopyritols (A series fagopyritols biosynthesis) and saponins (soybean saponin I biosynthesis).
